Organism: Rattus norvegicus (translated from human by orthology)
Evidence: text mining, prediction, high-throughput screens or automatic expansion of pathway diagrams; not curated as such by hand

Text-mined or predicted regulation:
1. Esr1 represses transcription of [this gene product] [ENCODE-proximal, GEREDB, HTRIdb, PAZAR, DoRothEA confidence D; PMID 10432218, 18414489]
2. Klf2 (Krueppel-like factor 2) represses transcription of [this gene product] [ExTRI, GEREDB; PMID 16049344, 20628425]
3. A0A0G2JSI8 regulates transcription of [this gene product] [HTRIdb, RegNetwork, TRED, DoRothEA confidence D; PMID 20610535]
4. Gli2 induces transcription of [this gene product] [TFactS, DoRothEA confidence D; PMID 14691458]
5. Tbpl1 induces transcription of [this gene product] [ExTRI; PMID 16291872]
6. Transcription factors without a cited paper, each regulates transcription of [this gene product]: A0A8I5ZMQ8, Foxa1 [ENCODE-proximal, PAZAR, DoRothEA confidence D]; A0A8I6AKC1, Elf3 [ReMap, DoRothEA confidence D]; A6IBW0, A6JNT8, A6KID6, Chd2, Fosl1, Jund, Max, Myc, Smc3, Yy1 [ENCODE-distal]; Ep300, Rad21 [ENCODE-distal, ENCODE-proximal]; Hnf4a, Tfap2c [PAZAR, DoRothEA confidence D]; Nfic, Smad1, Smad4 [RegNetwork, TRED, DoRothEA confidence D]; Tal1 [ENCODE-distal, HOCOMOCO, PAZAR, DoRothEA confidence C]

Target: Edn1
Identifier: P22388
Protein name: Endothelin-1